Glycerophospholipid metabolism in Kocuria rosea subsp. polaris

Class: Membrane lipid metabolism. Proteins placed by automatic annotation (unreviewed entries).

Member: glycerol-3-phosphate dehydrogenase [NAD(P)(+)] (EC 1.1.1.94); glycerol-3-phosphate dehydrogenase (NAD(+)) (EC 1.1.1.8). Genes: gpsA (GY22_14115, A0A0A6VSM6)
  sn-glycerol 3-phosphate + NAD(+) = dihydroxyacetone phosphate + NADH + H(+) [RHEA:11092]
  sn-glycerol 3-phosphate + NADP(+) = dihydroxyacetone phosphate + NADPH + H(+) [RHEA:11096]
